MapMan bin: Cell wall organisation > cutin and suberin > cuticular lipid formation > alkane-forming pathway > CER1-CER3 alkane-forming complex > electron supply module > electron shuttle hemoprotein (Cyt-b5)
Species: Brassica napus
Database: MapMan bin assignment (PLAZA 5.0)
Identifier: 21.9.1.7.1.3.2
Parent bin: Cell wall organisation > cutin and suberin > cuticular lipid formation > alkane-forming pathway > CER1-CER3 alkane-forming complex > electron supply module

Genes assigned to this bin (22):
A02p10990 A03p15080 C07p39420 A04p25260 C02p18190 C04p72300 C04p16910 A06p38910 C09p43440 A09p39810 A04p34540 C03p21330 C09p04940 A05p01140 C03p17590 A10p11000 C04p01300 A03p18280 A05p12890 A09p04620 C04p62320 C05p24590
